One subsystem of 2490855.3 (emmamglass/ProbioticsAndWomensHealth), a genome-scale metabolic model of Lachnoanaerobaculum gingivalis: 14 reactions and 19 genes.
The model file names no subsystems; reactions are grouped by the subsystem or pathway that their identifiers have in BiGG, VMH, KEGG or MetaCyc, so a group may be only a fragment of its pathway.
Gene identifiers with a prefix, such as avc:NCTC10951_01568, appear to be sequence matches in KEGG and can belong to other species.

reaction | equation | compartment | EC | gene rule | PMID
L-Alanine:NAD+ oxidoreductase (deaminating) | H2O + NAD + L-Alanine <-> NADH + NH3 + Pyruvate + H+ | cytosol | 1.4.1.1 | avc:NCTC10951_01568 | -
Glucosamine--Fructose-6-Phosphate Aminotransferase (Isomerizing) | L-Glutamine + D-fructose-6-phosphate <-> D-Glucosamine phosphate + L-Glutamate | cytosol | 2.6.1.16 | lua:D4A81_09700 | -
Gaba Transaminase | GABA + 2-Oxoglutarate <-> 4-Oxobutanoate + L-Glutamate | cytosol | 2.6.1.19 | pmeg:FNZ07_24535 | -
GOGAT | NADP + 2 L-Glutamate <-> NADPH + 2-Oxoglutarate + L-Glutamine + H+ | cytosol | 1.4.1.13 | lua:D4A81_04540 or lua:D4A81_07780 or str:Sterm_0793 | -
Glutamate Dehydrogenase 2 | H2O + NADP + L-Glutamate <-> NADPH + NH3 + 2-Oxoglutarate + H+ | cytosol | 1.4.1.3, 1.4.1.4 | lua:D4A81_04540 or lua:D4A81_07780 or mbj:KQ51_01037 or str:Sterm_0793 or lua:D4A81_02740 | -
2-oxoglutarate-glutamate aminotransferase | 2-Oxoglutarate + L-Aspartate <-> L-Glutamate + Oxaloacetate | cytosol | 2.6.1.1 | lua:D4A81_05795 | -
Glutamate-Ammonia Ligase | ATP + NH3 + L-Glutamate -> ADP + Phosphate + L-Glutamine + H+ | cytosol | 6.3.1.2 | lua:D4A81_01540 or lua:D4A81_07975 | -
GLUN | H2O + L-Glutamine -> NH3 + L-Glutamate | cytosol | 3.5.1.2, 3.5.1.38, 6.3.5.4 | lua:D4A81_01445 or haxi:HAALTHF_04080n | -
ASNN | L-Asparagine + H2O -> L-Aspartate + NH3 | cytosol | 3.5.1.1, 3.5.1.38 | lua:D4A81_05920 | -
Aspartate Racemase | L-Aspartate <-> D-Aspartate | cytosol | 5.1.1.13 | fpp:FPB0191_00796 | -
ARGSS | ATP + L-Aspartate + Citrulline -> L-Argininosuccinate + PPi + AMP + 2 H+ | cytosol | 6.3.4.5 | lua:D4A81_07940 | -
2-(Nomega-L-arginino)succinate arginine-lyase (fumarate-forming) | L-Argininosuccinate <-> L-Arginine + Fumarate | cytosol | 4.3.2.1 | lua:D4A81_05785 | -
L-Aspartate ammonia-lyase | L-Aspartate <-> NH3 + Fumarate | cytosol | 3.5.1.38, 4.3.1.1 | slr:L21SP2_1966 | -
L-Aspartate:ammonia ligase (AMP-forming) | ATP + NH3 + L-Aspartate -> PPi + AMP + 2 H+ + L-Asparagine | cytosol | 6.3.1.1, 6.3.5.4 | lua:D4A81_01125 | -

Subsystem: Alanine, aspartate and glutamate metabolism